# Folate biosynthesis - Campylobacter devanensis
KEGG pathway cdev00790
Organism: Campylobacter devanensis (Prokaryotes > Bacteria > Campylobacterota > Campylobacter)
Projected from a reference pathway through KEGG orthologs, so not all of it need apply to this organism.
Class: Metabolism > Metabolism of cofactors and vitamins

[PreQ1 biosynthesis, GTP => 7-Aminomethyl-7-deazaguanine (module M00988, complete in this genome)]
1) GTP => Formamidopyrimidine nucleoside triphosphate. GTP + H2O <=> Formamidopyrimidine nucleoside triphosphate (R00428, EC 3.5.4.16). Catalysed by GTP cyclohydrolase IA: folE (CIGN_0062); GTP cyclohydrolase I: CIGN_0822.
2) Formamidopyrimidine nucleoside triphosphate => 2,5-Diaminopyrimidine nucleoside triphosphate. Formamidopyrimidine nucleoside triphosphate + H2O <=> 2,5-Diaminopyrimidine nucleoside triphosphate + Formate (R05046, EC 3.5.4.16). Catalysed by GTP cyclohydrolase IA: folE; GTP cyclohydrolase I: CIGN_0822.
3) 2,5-Diaminopyrimidine nucleoside triphosphate <=> 2,5-Diamino-6-(5'-triphosphoryl-3',4'-trihydroxy-2'-oxopentyl)-amino-4-oxopyrimidine (R05048, EC 3.5.4.16). Catalysed by GTP cyclohydrolase IA: folE; GTP cyclohydrolase I: CIGN_0822.
4) 2,5-Diamino-6-(5'-triphosphoryl-3',4'-trihydroxy-2'-oxopentyl)-amino-4-oxopyrimidine => 7,8-Dihydroneopterin 3'-triphosphate. 7,8-Dihydroneopterin 3'-triphosphate + H2O <=> 2,5-Diamino-6-(5'-triphosphoryl-3',4'-trihydroxy-2'-oxopentyl)-amino-4-oxopyrimidine (R04639, EC 3.5.4.16). Catalysed by GTP cyclohydrolase IA: folE; GTP cyclohydrolase I: CIGN_0822.
5) 7,8-Dihydroneopterin 3'-triphosphate => 6-Carboxy-5,6,7,8-tetrahydropterin. 7,8-Dihydroneopterin 3'-triphosphate + H2O <=> 6-Carboxy-5,6,7,8-tetrahydropterin + Acetaldehyde + Triphosphate (R09959, EC 4.1.2.50). Catalysed by 6-pyruvoyltetrahydropterin/6-carboxytetrahydropterin synthase: queD (CIGN_0300).
6) 6-Carboxy-5,6,7,8-tetrahydropterin => 7-Carboxy-7-carbaguanine. 6-Carboxy-5,6,7,8-tetrahydropterin <=> 7-Carboxy-7-carbaguanine + Ammonia (R10002, EC 4.3.99.3). Catalysed by 7-carboxy-7-deazaguanine synthase: queE (CIGN_0299).
7) 7-Carboxy-7-carbaguanine => 7-Cyano-7-carbaguanine. 2 ATP + Ammonia + 7-Carboxy-7-carbaguanine <=> 2 AMP + 2 Diphosphate + 7-Cyano-7-carbaguanine (R09978, EC 6.3.4.20). Catalysed by 7-cyano-7-deazaguanine synthase: queC (CIGN_1025).
8) 7-Cyano-7-carbaguanine => 7-Aminomethyl-7-carbaguanine. 7-Aminomethyl-7-carbaguanine + 2 NADP+ <=> 7-Cyano-7-carbaguanine + 2 NADPH + 2 H+ (R07605, EC 1.7.1.13). Catalysed by 7-cyano-7-deazaguanine reductase: queF (CIGN_0004).

[Tetrahydrofolate biosynthesis, GTP => THF (module M00126, partly present)]
1) GTP => Formamidopyrimidine nucleoside triphosphate. Reaction R00428 (folE, CIGN_0822), as in step 1 of module M00988.
2) Formamidopyrimidine nucleoside triphosphate => 2,5-Diaminopyrimidine nucleoside triphosphate. Reaction R05046 (folE, CIGN_0822), as in step 2 of module M00988.
3) 2,5-Diaminopyrimidine nucleoside triphosphate => 2,5-Diamino-6-(5'-triphosphoryl-3',4'-trihydroxy-2'-oxopentyl)-amino-4-oxopyrimidine. Reaction R05048 (folE, CIGN_0822), as in step 3 of module M00988.
4) 2,5-Diamino-6-(5'-triphosphoryl-3',4'-trihydroxy-2'-oxopentyl)-amino-4-oxopyrimidine => 7,8-Dihydroneopterin 3'-triphosphate. Reaction R04639 (folE, CIGN_0822), as in step 4 of module M00988.
5) 7,8-Dihydroneopterin 3'-triphosphate => Dihydroneopterin phosphate. Reaction R04638. No gene is listed for this step.
6) Dihydroneopterin phosphate => 7,8-Dihydroneopterin. Reaction R04621. No gene is listed for this step.
7) 7,8-Dihydroneopterin => 6-(Hydroxymethyl)-7,8-dihydropterin. 7,8-Dihydroneopterin <=> Glycolaldehyde + 6-(Hydroxymethyl)-7,8-dihydropterin (R03504, EC 4.1.2.25). Catalysed by 7,8-dihydroneopterin aldolase/epimerase/oxygenase: folB (CIGN_0315).
8) 6-(Hydroxymethyl)-7,8-dihydropterin => 6-Hydroxymethyl-7,8-dihydropterin diphosphate. ATP + 6-(Hydroxymethyl)-7,8-dihydropterin <=> AMP + 6-Hydroxymethyl-7,8-dihydropterin diphosphate (R03503, EC 2.7.6.3). Catalysed by 2-amino-4-hydroxy-6-hydroxymethyldihydropteridine diphosphokinase: folK (CIGN_0344).
9) From the product of step 7: 6-(Hydroxymethyl)-7,8-dihydropterin => Dihydropteroate. 6-(Hydroxymethyl)-7,8-dihydropterin + 4-Aminobenzoate <=> Dihydropteroate + H2O (R03066, EC 2.5.1.15). Catalysed by dihydropteroate synthase: folP (CIGN_0761).
10) From the product of step 8: 6-Hydroxymethyl-7,8-dihydropterin diphosphate => Dihydropteroate. 6-Hydroxymethyl-7,8-dihydropterin diphosphate + 4-Aminobenzoate <=> Diphosphate + Dihydropteroate (R03067, EC 2.5.1.15). Catalysed by dihydropteroate synthase: folP.
11) Dihydropteroate => Dihydrofolate. ATP + Dihydropteroate + L-Glutamate <=> ADP + Orthophosphate + Dihydrofolate (R02237, EC 6.3.2.12, 6.3.2.17). Catalysed by dihydrofolate synthase / folylpolyglutamate synthase: folC (CIGN_0537).
12) Dihydrofolate <=> Tetrahydrofolate. Reaction R00936 or R00939. No gene is listed for this step.

[Molybdenum cofactor biosynthesis, GTP => molybdenum cofactor (module M00880, partly present)]
1) GTP => (8S)-3',8-Cyclo-7,8-dihydroguanosine 5'-triphosphate. GTP + S-Adenosyl-L-methionine + Reduced acceptor <=> (8S)-3',8-Cyclo-7,8-dihydroguanosine 5'-triphosphate + 5'-Deoxyadenosine + L-Methionine + Acceptor (R09394, EC 4.1.99.22). Catalysed by GTP 3',8-cyclase: moaA (CIGN_0298).
2) (8S)-3',8-Cyclo-7,8-dihydroguanosine 5'-triphosphate => Precursor Z. (8S)-3',8-Cyclo-7,8-dihydroguanosine 5'-triphosphate + H2O <=> Precursor Z + Diphosphate (R11372, EC 4.6.1.17). Catalysed by cyclic pyranopterin monophosphate synthase: moaC (CIGN_1541).
3) Precursor Z => Molybdopterin. Precursor Z + 2 Thiocarboxy-[sulfur-carrier protein] <=> Molybdopterin + 2 Sulfur-carrier protein (R09395, EC 2.8.1.12). Catalysed by molybdopterin synthase catalytic subunit: moaE (CIGN_0050).
4) Molybdopterin => Adenylated molybdopterin. ATP + Molybdopterin <=> Diphosphate + Adenylated molybdopterin (R09726, EC 2.7.7.75). Catalysed by molybdopterin adenylyltransferase: mogA (CIGN_0787).
5) Adenylated molybdopterin => Molybdoenzyme molybdenum cofactor. Reaction R09735. No gene is listed for this step.

[Further reactions]
GTP => 2,5-Diamino-6-(5-phospho-D-ribosylamino)pyrimidin-4(3H)-one. GTP + 4 H2O <=> Formate + 2,5-Diamino-6-(5-phospho-D-ribosylamino)pyrimidin-4(3H)-one + 2 Orthophosphate (R00425, EC 3.5.4.25). Catalysed by GTP cyclohydrolase II: ribA (CIGN_0035); 3,4-dihydroxy 2-butanone 4-phosphate synthase / GTP cyclohydrolase II: ribAB (CIGN_0789).
7,8-Dihydroneopterin 3'-triphosphate => 6-Pyruvoyltetrahydropterin. 7,8-Dihydroneopterin 3'-triphosphate <=> 6-Pyruvoyltetrahydropterin + Triphosphate (R04286, EC 4.2.3.12). Catalysed by 6-pyruvoyltetrahydropterin/6-carboxytetrahydropterin synthase: queD.
7,8-Dihydroneopterin => 7,8-Dihydroxanthopterin. 7,8-Dihydroneopterin + Oxygen <=> 7,8-Dihydroxanthopterin + Formate + Glycolaldehyde (R11037, EC 1.13.11.81). Catalysed by 7,8-dihydroneopterin aldolase/epimerase/oxygenase: folB.
7,8-Dihydroneopterin <=> 7,8-Dihydromonapterin (R11073, EC 5.1.99.8). Catalysed by 7,8-dihydroneopterin aldolase/epimerase/oxygenase: folB.
Tetrahydrofolate <=> THF-L-glutamate. ATP + Tetrahydrofolate + L-Glutamate <=> ADP + Orthophosphate + THF-L-glutamate (R00942, EC 6.3.2.17). Catalysed by dihydrofolate synthase / folylpolyglutamate synthase: folC.
Molybdoenzyme molybdenum cofactor => Guanylyl molybdenum cofactor. Molybdoenzyme molybdenum cofactor + GTP <=> Guanylyl molybdenum cofactor + Diphosphate (R11581, EC 2.7.7.77). Catalysed by molybdenum cofactor guanylyltransferase: mobA (CIGN_0054).
Chorismate => 4-Amino-4-deoxychorismate. Chorismate + L-Glutamine <=> 4-Amino-4-deoxychorismate + L-Glutamate (R01716, EC 2.6.1.85). Catalysed by para-aminobenzoate synthetase component II: pabA (CIGN_1594); para-aminobenzoate synthetase / 4-amino-4-deoxychorismate lyase: pabBC (CIGN_1595).
4-Amino-4-deoxychorismate => 4-Aminobenzoate. 4-Amino-4-deoxychorismate <=> 4-Aminobenzoate + Pyruvate (R05553, EC 4.1.3.38). Catalysed by para-aminobenzoate synthetase / 4-amino-4-deoxychorismate lyase: pabBC.
THF-polyglutamate <=> THF-polyglutamate. ATP + THF-polyglutamate(n) + L-Glutamate <=> ADP + Orthophosphate + THF-polyglutamate(n+1) (R04241, EC 6.3.2.17). Catalysed by dihydrofolate synthase / folylpolyglutamate synthase: folC.

[Modules complete in this genome]
PreQ1 biosynthesis, GTP => 7-Aminomethyl-7-deazaguanine (M00988)
